Organism: Micromonas commoda
Source: MapMan bin assignment (PLAZA 5.0)

Membrane juxtaposition-dependent route (2):
MCO07G292, MCO12G391

MapMan bin: Lipid metabolism > glycerolipid biosynthesis > phosphatidylethanolamine > mitochondrial phosphatidylserine decarboxylation pathway
Identifier: 5.2.4.3
Parent bin: Lipid metabolism > glycerolipid biosynthesis > phosphatidylethanolamine
Child terms with annotated genes: Lipid metabolism > glycerolipid biosynthesis > phosphatidylethanolamine > mitochondrial phosphatidylserine decarboxylation pathway > membrane juxtaposition-dependent route (2)
